Fanconi anemia pathway - Oncorhynchus keta (chum salmon)
KEGG pathway oke03460
Organism: Oncorhynchus keta (chum salmon) (Eukaryotes > Animals > Fishes > other Teleostei)
The steps and any description are KEGG's general ones. This genome's genes are matched to them by orthology.
Class: Genetic Information Processing > Replication and repair

Interactions and regulation (reference wiring, genes placed by orthology):
The complex of atrip + atr phosphorylates fancm, 118396239 [FANCA], fancg and fanci.
fancm binds 118395921 [FAAP24] and cenps/cenpx.
118395921 [FAAP24] binds 118357569 [TELO2].
118357569 [TELO2] activates atr.
atr phosphorylates 118364750 [BRCA1].
The complex of usp1 + 118361768 [WDR48]/118370760 [WDR48]/118371453 [WDR48] inhibits fancl.
The complex of fancm + fancg + fancl + faap100 + 118396239 [FANCA] + fancb + ube2t + cenps/cenpx + fancc + 118395921 [FAAP24] + 118360202 [HES1] group (118360202 [HES1], 118361072 [HES1], 118386990 [HES1], 118395090 [HES1], 118401562 [HES1], 118402362 [HES1]) + fance + fancf ubiquitinates fanci and fancd2.
fancd2 activates brca2 and fan1.
brca2 activates 118386975 [RAD51]/118398591 [RAD51].
fan1 activates the complex of mlh1 + pms2.
The complex of blm + rmi1 + rmi2 + top3b/127928999 [TOP3] binds fancm and rpa1 group (rpa1, 118397462 [RFA1], 118364258 [RFA2], 118367332 [RFA2], 118399489 [RFA2], 118375838 [RPA3], 118399512 [RPA3]).
118397386 [BRIP1] binds brca2.
118397386 [BRIP1] activates the complex of mlh1 + pms2.
brca2 activates rad51c.

Genes:
rev3l (118386813): DNA polymerase zeta catalytic subunit isoform X1 [K02350; EC 2.7.7.7]
118397878: DNA polymerase zeta catalytic subunit-like isoform X1 [K02350; EC 2.7.7.7]
top3b (118394002): DNA topoisomerase 3-beta-1 [K03165; EC 5.6.2.1]
127928999: LOW QUALITY PROTEIN: DNA topoisomerase 3-alpha-like [K03165; EC 5.6.2.1]
polh (118369708): DNA polymerase eta [K03509; EC 2.7.7.7]
poli (118392993): DNA polymerase iota isoform X1 [K03510; EC 2.7.7.7]
polk (118393320): DNA polymerase kappa [K03511; EC 2.7.7.7]
rev1 (118386155): DNA repair protein REV1 [K03515; EC 2.7.7.-]
118386975: DNA repair protein RAD51 homolog 1 [K04482]
118398591: DNA repair protein RAD51 homolog A [K04482]
118360202: transcription factor HES-4-B-like [K06054]
118361072: transcription factor HES-4-B-like isoform X1 [K06054]
118386990: transcription factor HES-1-like [K06054]
118395090: transcription factor HES-1-B-like [K06054]
118401562: transcription factor HES-1-like [K06054]
118402362: transcription factor HES-1-B-like isoform X1 [K06054]
atr (118363199): serine/threonine-protein kinase ATR [K06640; EC 2.7.11.1]
rpa1 (118362814): replication protein A 70 kDa DNA-binding subunit isoform X1 [K07466]
118397462: replication protein A 70 kDa DNA-binding subunit-like [K07466]
mlh1 (118369484): DNA mismatch repair protein Mlh1 [K08734]
brca2 (118366004): breast cancer type 2 susceptibility protein isoform X1 [K08775]
mus81 (118381271): crossover junction endonuclease MUS81 isoform X1 [K08991; EC 3.1.22.-]
slx4 (118376392): LOW QUALITY PROTEIN: structure-specific endonuclease subunit SLX4 [K10484]
118364750: breast cancer type 1 susceptibility protein homolog isoform X1 [K10605; EC 2.3.2.27]
fancl (118369698): E3 ubiquitin-protein ligase FANCL isoform X2 [K10606; EC 2.3.2.27]
118364258: replication protein A 32 kDa subunit-like [K10739]
118367332: replication protein A 32 kDa subunit-like [K10739]
118399489: replication protein A 32 kDa subunit-like isoform X1 [K10739]
118375838: replication protein A 14 kDa subunit-like [K10740]
118399512: replication protein A 14 kDa subunit [K10740]
ercc4 (118402967): DNA repair endonuclease XPF [K10848; EC 3.1.-.-]
ercc1 (118374012): DNA excision repair protein ERCC-1 [K10849]
pms2 (118402931): mismatch repair endonuclease PMS2 isoform X1 [K10858]
rad51c (118390030): DNA repair protein RAD51 homolog 3 isoform X1 [K10870]
eme1 (118397941): crossover junction endonuclease EME1 isoform X1 [K10882; EC 3.1.22.-]
118396239: Fanconi anemia group A protein-like isoform X1 [K10888]
fancb (118386226): Fanconi anemia group B protein [K10889]
fancc (118393442): Fanconi anemia group C protein isoform X1 [K10890]
fancd2 (118388613): Fanconi anemia group D2 protein isoform X1 [K10891]
fance (118360602): Fanconi anemia group E protein [K10892]
fancf (118379876): Fanconi anemia group F protein [K10893]
fancg (118393299): Fanconi anemia group G protein [K10894]
fanci (118395786): Fanconi anemia group I protein isoform X1 [K10895]
fancm (118368542): Fanconi anemia group M protein isoform X1 [K10896]
118395921: Fanconi anemia core complex-associated protein 24-like [K10898]
blm (118396736): recQ-like DNA helicase BLM isoform X1 [K10901; EC 5.6.2.4]
atrip (118380557): ATR-interacting protein [K10905]
rmi1 (118358075): recQ-mediated genome instability protein 1 [K10990]
faap100 (118402908): Fanconi anemia core complex-associated protein 100 isoform X1 [K10993]
118357569: telomere length regulation protein TEL2 homolog [K11137]
cenps (118388284): centromere protein S [K11511]
usp1 (118393825): ubiquitin carboxyl-terminal hydrolase 1 [K11832; EC 3.4.19.12]
ube2t (118382336): ubiquitin-conjugating enzyme E2 T [K13960; EC 2.3.2.23]
slx1b (118368613): structure-specific endonuclease subunit SLX1 isoform X1 [K15078; EC 3.6.1.-]
cenpx (127930153): centromere protein X [K15360]
118361768: WD repeat-containing protein 48-like isoform X1 [K15361]
118370760: WD repeat-containing protein 48 isoform X1 [K15361]
118371453: WD repeat-containing protein 48-like isoform X1 [K15361]
118397386: Fanconi anemia group J protein homolog isoform X1 [K15362; EC 5.6.2.3]
fan1 (118373233): fanconi-associated nuclease 1 [K15363; EC 3.1.21.-, 3.1.4.1]
rmi2 (118365333): recQ-mediated genome instability protein 2 [K15365]
poln (118392101): DNA polymerase nu [K16618; EC 2.7.7.7]
